A KEGG organism pathway
Organism: Sphingomonas aerolata (Prokaryotes > Bacteria > Alphaproteobacteria > Sphingomonas)
Genes are placed on KEGG's reference pathway by orthology. The organism may not use every step.

Reactions:
  3-Chloro-2-methyldienelactone => 3-Chloro-2-methylmaleylacetate. 3-Chloro-2-methyldienelactone + H2O <=> 3-Chloro-2-methylmaleylacetate (R09220, EC 3.1.1.45). Catalysed by carboxymethylenebutenolidase: NEF64_01320, NEF64_15055, NEF64_15470, NEF64_07495.
  2-Chloro-5-methyl-cis-dienelactone => 2-Chloro-5-methylmaleylacetate. 2-Chloro-5-methyl-cis-dienelactone + H2O <=> 2-Chloro-5-methylmaleylacetate (R09222, EC 3.1.1.45). Catalysed by carboxymethylenebutenolidase: NEF64_01320, NEF64_15055, NEF64_15470, NEF64_07495.

This pathway is Toluene degradation - Sphingomonas aerolata.
KEGG pathway saer00623
Class: Metabolism > Xenobiotics biodegradation and metabolism
